# Tryptophan metabolism - Streptomyces globosus
KEGG pathway sgz00380
Organism: Streptomyces globosus (Prokaryotes > Bacteria > Actinomycetota > Streptomyces)
Projected from a reference pathway through KEGG orthologs, so not all of it need apply to this organism.
Class: Metabolism > Amino acid metabolism

Reactions:
L-Tryptophan => L-Formylkynurenine. L-Tryptophan + Oxygen <=> L-Formylkynurenine (R00678, EC 1.13.11.11). Catalysed by tryptophan 2,3-dioxygenase: kynA (C0216_01240).
3-Hydroxy-L-kynurenine => 3-Hydroxyanthranilate. 3-Hydroxy-L-kynurenine + H2O <=> 3-Hydroxyanthranilate + L-Alanine (R02668, EC 3.7.1.3). Catalysed by kynureninase: kynU (C0216_01245).
3-Hydroxyanthranilate => Cinnavalininate. 2 3-Hydroxyanthranilate + 4 Oxygen <=> Cinnavalininate + 2 Superoxide + 2 Hydrogen peroxide + 2 H+ (R02670, EC 1.11.1.21, 1.11.1.6). Catalysed by catalase: C0216_04955, C0216_09595, C0216_14695; catalase-peroxidase: katG (C0216_16615), katG (C0216_16805).
Indole-3-acetaldehyde => Indole-3-acetate. Indole-3-acetaldehyde + NAD+ + H2O <=> Indole-3-acetate + NADH + H+ (R02678, EC 1.2.1.3). Catalysed by aldehyde dehydrogenase (NAD+): C0216_01695, C0216_03710, C0216_21910, C0216_24585.
(Indol-3-yl)acetamide => Indole-3-acetate. (Indol-3-yl)acetamide + H2O <=> Indole-3-acetate + Ammonia (R03096, EC 3.5.1.4). Catalysed by amidase: C0216_14310, C0216_14315, C0216_19210.
L-Formylkynurenine => Formylanthranilate. L-Formylkynurenine + H2O <=> Formylanthranilate + L-Alanine (R03936, EC 3.7.1.3). Catalysed by kynureninase: kynU.
L-Kynurenine => Anthranilate. L-Kynurenine + H2O <=> Anthranilate + L-Alanine (R00987, EC 3.7.1.3). Catalysed by kynureninase: kynU.
2-Oxoadipate => Glutaryl-CoA. 2-Oxoadipate + CoA + NAD+ <=> Glutaryl-CoA + CO2 + NADH + H+ (R01933, EC 1.2.1.-). Catalysed by dihydrolipoyl dehydrogenase: lpdA (C0216_23935).
Glutaryl-CoA => Crotonoyl-CoA. Glutaryl-CoA + Electron-transferring flavoprotein <=> Crotonoyl-CoA + Reduced electron-transferring flavoprotein + CO2 (R02488, EC 1.3.8.6). Catalysed by glutaryl-CoA dehydrogenase: C0216_22035.
Crotonoyl-CoA => (S)-3-Hydroxybutanoyl-CoA. (S)-3-Hydroxybutanoyl-CoA <=> Crotonoyl-CoA + H2O (R03026, EC 4.2.1.17). Catalysed by enoyl-CoA hydratase: C0216_06075; 3-hydroxyacyl-CoA dehydrogenase / enoyl-CoA hydratase / 3-hydroxybutyryl-CoA epimerase: C0216_10570.
(S)-3-Hydroxybutanoyl-CoA => Acetoacetyl-CoA. (S)-3-Hydroxybutanoyl-CoA + NAD+ <=> Acetoacetyl-CoA + NADH + H+ (R01975, EC 1.1.1.35). Catalysed by 3-hydroxyacyl-CoA dehydrogenase / enoyl-CoA hydratase / 3-hydroxybutyryl-CoA epimerase: C0216_10570.
Acetoacetyl-CoA => Acetyl-CoA. 2 Acetyl-CoA <=> CoA + Acetoacetyl-CoA (R00238, EC 2.3.1.9). Catalysed by acetyl-CoA C-acetyltransferase: C0216_05800, C0216_10565, C0216_18540, C0216_27275.
5-Hydroxyindoleacetaldehyde => 5-Hydroxyindoleacetate. 5-Hydroxyindoleacetaldehyde + NAD+ + H2O <=> 5-Hydroxyindoleacetate + H+ + NADH (R04903, EC 1.2.1.3). Catalysed by aldehyde dehydrogenase (NAD+): C0216_01695, C0216_03710, C0216_21910, C0216_24585.
